One subsystem of EMBL GEMs Polaribacter irgensii 23 P, a genome-scale metabolic model of Polaribacter irgensii 23 P: 22 reactions and 21 genes.
The model file names no subsystems; reactions are grouped by the subsystem or pathway that their identifiers have in BiGG, VMH, KEGG or MetaCyc, so a group may be only a fragment of its pathway.

- L-Aspartate + GTP + IMP -> N6-(1,2-Dicarboxyethyl)-AMP + GDP + 2 H+ + Phosphate in the cytosol. Adenylosuccinate synthase (EC 6.3.4.4), encoded by WP_004570542.1.
- N6-(1,2-Dicarboxyethyl)-AMP <-> AMP + Fumarate in the cytosol. Adenylsuccinate lyase (EC 4.3.2.2), encoded by WP_004571008.1.
- (S)-2-[5-Amino-1-(5-phospho-D-ribosyl)imidazole-4-carboxamido]succinate <-> 5-Amino-1-(5-Phospho-D-ribosyl)imidazole-4-carboxamide + Fumarate in the cytosol. Adenylosuccinate lyase (EC 4.3.2.2), encoded by WP_004571008.1.
- 10-Formyltetrahydrofolate + 5-Amino-1-(5-Phospho-D-ribosyl)imidazole-4-carboxamide <-> 5-Formamido-1-(5-phospho-D-ribosyl)imidazole-4-carboxamide + 5,6,7,8-Tetrahydrofolate in the cytosol. Phosphoribosylaminoimidazolecarboxamide formyltransferase (EC 2.1.2.3), encoded by WP_004569759.1.
- H2O + IMP <-> 5-Formamido-1-(5-phospho-D-ribosyl)imidazole-4-carboxamide in the cytosol. IMP cyclohydrolase (EC 3.5.4.10), encoded by WP_004569759.1.
- 10-Formyltetrahydrofolate + N1-(5-Phospho-D-ribosyl)glycinamide <-> N2-Formyl-N1-(5-phospho-D-ribosyl)glycinamide + H+ + 5,6,7,8-Tetrahydrofolate in the cytosol. Phosphoribosylglycinamide formyltransferase (EC 2.1.2.2), encoded by WP_004569250.1.
- ATP + N2-Formyl-N1-(5-phospho-D-ribosyl)glycinamide + L-Glutamine + H2O -> ADP + 2-(Formamido)-N1-(5-phospho-D-ribosyl)acetamidine + L-Glutamate + H+ + Phosphate in the cytosol. Phosphoribosylformylglycinamidine synthase (EC 6.3.5.3), encoded by WP_004570494.1.
- ATP + 2-(Formamido)-N1-(5-phospho-D-ribosyl)acetamidine -> ADP + 5-amino-1-(5-phospho-D-ribosyl)imidazole + 2 H+ + Phosphate in the cytosol. Phosphoribosylaminoimidazole synthase (EC 6.3.3.1), encoded by WP_004569883.1.
- L-Aspartate + Carbamoyl phosphate -> N-Carbamoyl-L-aspartate + H+ + Phosphate in the cytosol. Aspartate carbamoyltransferase (EC 2.1.3.2), encoded by WP_004570101.1.
- (S)-Dihydroorotate + H2O <-> N-Carbamoyl-L-aspartate + H+ in the cytosol. Dihydroorotase (EC 3.5.2.3), encoded by WP_004569327.1 or WP_004570459.1 or WP_004570874.1.
- ATP + L-Glutamine + H2O + UTP -> ADP + CTP + L-Glutamate + 2 H+ + Phosphate in the cytosol. CTP synthase (glutamine) (EC 6.3.4.2), encoded by WP_004571157.1.
- (S)-Dihydroorotate + Ubiquinone-8 -> Orotate + Ubiquinol-8 in the cytosol. Dihydoorotic acid dehydrogenase (quinone8), encoded by WP_004570980.1.
- Orotidine 5'-phosphate + Diphosphate <-> Orotate + 5-Phospho-alpha-D-ribose 1-diphosphate in the cytosol. Orotate phosphoribosyltransferase (EC 2.4.2.10), encoded by WP_004570080.1.
- L-Glutamine + H2O + 5-Phospho-alpha-D-ribose 1-diphosphate -> L-Glutamate + Diphosphate + 5-Phospho-beta-D-ribosylamine in the cytosol. Glutamine phosphoribosyldiphosphate amidotransferase (EC 2.4.2.14), encoded by WP_004569167.1.
- ATP + Glycine + 5-Phospho-beta-D-ribosylamine <-> ADP + N1-(5-Phospho-D-ribosyl)glycinamide + H+ + Phosphate in the cytosol. Phosphoribosylglycinamide synthase (EC 6.3.4.13), encoded by WP_004569647.1.
- (S)-Dihydroorotate + Menaquinone 8 -> Menaquinol 8 + Orotate in the cytosol. Dihydroorotic acid (menaquinone-8), encoded by WP_004570980.1.
- H2O + IMP + Nicotinamide adenine dinucleotide -> H+ + Nicotinamide adenine dinucleotide - reduced + Xanthosine 5'-phosphate in the cytosol. IMP dehydrogenase (EC 1.1.1.205), encoded by WP_004570256.1 or WP_004570761.1.
- ATP + Ammonium + Xanthosine 5'-phosphate -> AMP + GMP + 2 H+ + Diphosphate in the cytosol. GMP synthase (EC 6.3.5.2), encoded by WP_004569964.1.
- DATP + GMP <-> DADP + GDP in the cytosol. Guanylate kinase  GMPdATP (EC 2.7.4.8), encoded by WP_004569576.1.
- ATP + L-Glutamine + H2O + Xanthosine 5'-phosphate -> AMP + L-Glutamate + GMP + 2 H+ + Diphosphate in the cytosol. GMP synthase (EC 6.3.5.2), encoded by WP_004569964.1.
- H+ + Orotidine 5'-phosphate -> CO2 + UMP in the cytosol. Orotidine-5'-phosphate decarboxylase (EC 4.1.1.23), encoded by WP_004569869.1.
- 5-amino-1-(5-phospho-D-ribosyl)imidazole-4-carboxylate + L-Aspartate + ATP -> (S)-2-[5-Amino-1-(5-phospho-D-ribosyl)imidazole-4-carboxamido]succinate + ADP + H+ + Phosphate in the cytosol. Phosphoribosylaminoimidazolesuccinocarboxamide synthase (EC 6.3.2.6), encoded by WP_004571138.1.

Subsystem: Purine and Pyrimidine Biosynthesis